Organism: Davidia involucrata
Source: MapMan bin assignment (PLAZA 5.0)

Genes assigned to this bin (2):
- Dinv24378
- Dinv07109

MapMan bin: Multi-process regulation > phosphatidylinositol and inositol phosphate system > degradation > inositol-polyphosphate 1-phosphatase (SAL)
Identifier: 27.5.2.3
Parent bin: Multi-process regulation > phosphatidylinositol and inositol phosphate system > degradation
